MapMan bin: Vesicle trafficking > endocytic trafficking > ESCRT-mediated sorting > regulatory protein (ISTL)
Species: Zea mays
Database: MapMan bin assignment (MapMan store resource 537)
Identifier: 22.3.1.5
Parent bin: Vesicle trafficking > endocytic trafficking > ESCRT-mediated sorting

Genes assigned to this bin (30):
LOC103639342, Zm00001d028791, LOC100191296, LOC109943602, LOC100272774, LOC100277671, Zm00001d034057, LOC103636219, LOC103626769, Zm00001d035660, Zm00001d009730, Zm00001d041559, LOC100272449, Zm00001d034058, Zm00001d035059, LOC100272798, Zm00001d004067, Zm00001d023448, LOC100383750, LOC103639341, LOC100272875, LOC103641204, Zm00001d042927, Zm00001d048482, LOC100273933,
LOC103628194, Zm00001d045331, Zm00001d052541, LOC103639343, LOC100216788
